Pathway: Teichoic acid biosynthesis - Streptomyces citrinus
KEGG pathway scit00552
Organism: Streptomyces citrinus (Prokaryotes > Bacteria > Actinomycetota > Streptomyces)
Genes are placed on KEGG's reference pathway by orthology. The organism may not use every step.
Only part of this genome's gene assignments is listed here.
Class: Metabolism > Glycan biosynthesis and metabolism

Reactions:
* di-trans,poly-cis-Undecaprenyl diphosphate => di-trans,poly-cis-Undecaprenyl phosphate. di-trans,poly-cis-Undecaprenyl diphosphate + H2O <=> di-trans,poly-cis-Undecaprenyl phosphate + Orthophosphate (R05627, EC 3.6.1.27). Catalysed by undecaprenyl-diphosphatase: V2W30_05755.
